GDP-L-fucose biosynthesis via de novo pathway in Flavobacterium cauense R2A-7

Class: Nucleotide-sugar biosynthesis. Proteins placed by automatic annotation (unreviewed entries).

Sub-pathway: GDP-L-fucose from GDP-alpha-D-mannose
Step 2 of 2: GDP-L-fucose synthase (EC 1.1.1.271). Genes: fcl (IP98_01197, V6SC57)
  GDP-beta-L-fucose + NADP(+) = GDP-4-dehydro-alpha-D-rhamnose + NADPH + H(+) [RHEA:18885]
